Gluconeogenesis in Niastella vici

Class: Carbohydrate biosynthesis. Proteins placed by automatic annotation (unreviewed entries).

Member: pyruvate, water dikinase (EC 2.7.9.2). Genes: A3860_37260 (A0A1V9FMC1), A3860_22810 (A0A1V9FZH5), A3860_21345 (A0A1V9G066)
  pyruvate + ATP + H2O = phosphoenolpyruvate + AMP + phosphate + 2 H(+) [RHEA:11364]
Member: glucose-6-phosphate isomerase (EC 5.3.1.9). Genes: pgi (A3860_27115, A0A1V9FWF6)
  alpha-D-glucose 6-phosphate = beta-D-fructose 6-phosphate [RHEA:11816]
Member: triose-phosphate isomerase (EC 5.3.1.1). Genes: tpiA (A3860_27935, A0A1V9FWB0)
  D-glyceraldehyde 3-phosphate = dihydroxyacetone phosphate [RHEA:18585]
Member: phosphoenolpyruvate carboxykinase (ATP) (EC 4.1.1.49). Genes: pckA (A3860_21205, A0A1V9G1Z4)
  oxaloacetate + ATP = phosphoenolpyruvate + ADP + CO2 [RHEA:18617]
Member: pyruvate carboxylase (EC 6.4.1.1). Genes: A3860_34095 (A0A1V9FPZ1)
  hydrogencarbonate + pyruvate + ATP = oxaloacetate + ADP + phosphate + H(+) [RHEA:20844]
